Organism: Achromobacter spanius. Proteins placed by automatic annotation (unreviewed entries).

Sub-pathway: carbamoyl phosphate from L-arginine
Step 1 of 2: arginine deiminase (EC 3.5.3.6). Genes: arcA (CLM73_19410, A0A2S0IAM9)
  L-arginine + H2O = L-citrulline + NH4(+) [RHEA:19597]

Pathway: L-arginine degradation via ADI pathway (amino-acid degradation) in Achromobacter spanius.
